Organism: Populus trichocarpa
Source: PlantGSEA

Genes (2):
Potri.004G097500 Potri.017G116600

Gene set: KEGG_LATHOSTEROL_OXIDASE
lathosterol oxidase
